Pathway: Biosynthesis of unsaturated fatty acids - Leucobacter triazinivorans
KEGG pathway ltr01040
Organism: Leucobacter triazinivorans (Prokaryotes > Bacteria > Actinomycetota > Leucobacter)
Genes are placed on KEGG's reference pathway by orthology. The organism may not use every step.
Class: Metabolism > Lipid metabolism

Reactions
* (6Z,9Z,12Z,15Z,18Z,21Z)-Tetracosahexaenoyl-CoA => (2E,6Z,9Z,12Z,15Z,18Z,21Z)-Tetracosaheptaenoyl-CoA. (6Z,9Z,12Z,15Z,18Z,21Z)-Tetracosahexaenoyl-CoA + Oxygen <=> (2E,6Z,9Z,12Z,15Z,18Z,21Z)-Tetracosaheptaenoyl-CoA + Hydrogen peroxide (R07934, EC 1.3.3.6). Catalysed by acyl-CoA oxidase: EVS81_12475.
* (6Z,9Z,12Z,15Z,18Z)-Tetracosapentaenoyl-CoA => (2E,6Z,9Z,12Z,15Z,18Z)-Tetracosahexaenoyl-CoA. (6Z,9Z,12Z,15Z,18Z)-Tetracosapentaenoyl-CoA + Oxygen <=> (2E,6Z,9Z,12Z,15Z,18Z)-Tetracosahexaenoyl-CoA + Hydrogen peroxide (R07950, EC 1.3.3.6). Catalysed by acyl-CoA oxidase: EVS81_12475.
* Palmitoyl-CoA => Hexadecanoic acid. Palmitoyl-CoA + H2O <=> CoA + Hexadecanoic acid (R01274, EC 3.1.2.20). Catalysed by acyl-CoA thioesterase II: EVS81_14795.
